Pathway: Galactose metabolism - Helicobacter felistomachi
KEGG pathway hfi00052
Organism: Helicobacter felistomachi (Prokaryotes > Bacteria > Campylobacterota > Helicobacter)
Projected from a reference pathway through KEGG orthologs, so not all of it need apply to this organism.
Only part of this genome's gene assignments is listed here.
Class: Metabolism > Carbohydrate metabolism

Reactions
* UDP-alpha-D-galactose <=> UDP-glucose. UDP-glucose <=> UDP-alpha-D-galactose (R00291, EC 5.1.3.2). Catalysed by UDP-glucose 4-epimerase: galE (NHP21005_18140).
* alpha-D-Glucose <=> alpha-D-Glucose 6-phosphate. ATP + alpha-D-Glucose <=> ADP + alpha-D-Glucose 6-phosphate (R01786, EC 2.7.1.2). Catalysed by glucokinase: glk (NHP21005_13950).
* D-Glucose 1-phosphate <=> UDP-glucose. UTP + D-Glucose 1-phosphate <=> Diphosphate + UDP-glucose (R00289, EC 2.7.7.9). Catalysed by UTP--glucose-1-phosphate uridylyltransferase: galU (NHP21005_04390).
* D-Glucose 1-phosphate <=> alpha-D-Glucose 6-phosphate (R00959, EC 5.4.2.2). Catalysed by phosphomannomutase / phosphoglucomutase: NHP21005_02000.
